# Protein biosynthesis > translation initiation > Pre-Initiation Complex (PIC) module > eIF3 mRNA-to-PIC binding complex > component eIF3d

Organism: Populus trichocarpa
Source: MapMan bin assignment (PLAZA 5.0)

Genes assigned to this bin (2):
- LOC112323318 (eukaryotic translation initiation factor 3 subunit D)
- LOC18097474 (eukaryotic translation initiation factor 3 subunit D)

Identifier: 17.4.1.3.4
Parent bin: Protein biosynthesis > translation initiation > Pre-Initiation Complex (PIC) module > eIF3 mRNA-to-PIC binding complex
